Pathway: Butanoate metabolism - Brevundimonas vesicularis
KEGG pathway bvc00650
Organism: Brevundimonas vesicularis (Prokaryotes > Bacteria > Alphaproteobacteria > Brevundimonas)
Derived from the reference map by orthology, which does not show that the pathway is active here.
Class: Metabolism > Carbohydrate metabolism

[Ketone body biosynthesis, acetyl-CoA => acetoacetate/3-hydroxybutyrate/acetone (module M00088, partly present)]
Step 1: Acetyl-CoA <=> Acetoacetyl-CoA. 2 Acetyl-CoA <=> CoA + Acetoacetyl-CoA (R00238, EC 2.3.1.9). Catalysed by acetyl-CoA C-acetyltransferase: CEP68_04390, CEP68_04435, CEP68_04455, CEP68_05370, CEP68_06735, CEP68_09190, CEP68_09915.
Step 2: Acetoacetyl-CoA + Acetyl-CoA => (S)-3-Hydroxy-3-methylglutaryl-CoA. Reaction R01978. No gene is listed for this step.
Step 3: (S)-3-Hydroxy-3-methylglutaryl-CoA => Acetoacetate + Acetyl-CoA. (S)-3-Hydroxy-3-methylglutaryl-CoA <=> Acetyl-CoA + Acetoacetate (R01360, EC 4.1.3.4). Catalysed by hydroxymethylglutaryl-CoA lyase: CEP68_09890.
Step 4: Acetoacetate <=> (R)-3-Hydroxybutanoate. (R)-3-Hydroxybutanoate + NAD+ <=> Acetoacetate + NADH + H+ (R01361, EC 1.1.1.30). Catalysed by 3-hydroxybutyrate dehydrogenase: CEP68_00120.
Step 5: From the product of step 3: Acetoacetate => Acetone. Reaction R01366. No gene is listed for this step.

[Further reactions]
* Succinate semialdehyde => Succinate. Succinate semialdehyde + NAD+ + H2O <=> Succinate + NADH + H+ (R00713, EC 1.2.1.16). Catalysed by succinate-semialdehyde dehydrogenase / glutarate-semialdehyde dehydrogenase: CEP68_10035, CEP68_06890.
* Succinate semialdehyde => Succinate. Succinate semialdehyde + NADP+ + H2O <=> Succinate + NADPH + H+ (R00714, EC 1.2.1.16, 1.2.1.79). Catalysed by succinate-semialdehyde dehydrogenase / glutarate-semialdehyde dehydrogenase: CEP68_10035, CEP68_06890.
* Acetoacetate <=> Acetoacetyl-CoA. Succinyl-CoA + Acetoacetate <=> Succinate + Acetoacetyl-CoA (R00410, EC 2.8.3.5). Catalysed by 3-oxoacid CoA-transferase subunit A: CEP68_01960; 3-oxoacid CoA-transferase subunit B: CEP68_01965.
* Propan-2-ol <=> Acetone. Propan-2-ol + NAD+ <=> Acetone + NADH + H+ (R10703, EC 1.1.1.-). Catalysed by alcohol dehydrogenase: CEP68_09170.
* Succinate <=> Fumarate. Quinone + Succinate <=> Hydroquinone + Fumarate (R02164, EC 1.3.5.1). Catalysed by succinate dehydrogenase flavoprotein subunit: CEP68_08195; succinate dehydrogenase iron-sulfur subunit: CEP68_08200; succinate dehydrogenase cytochrome b subunit: sdhC (CEP68_08185); succinate dehydrogenase membrane anchor subunit: sdhD (CEP68_08190).
* Pyruvate => (S)-2-Acetolactate. (S)-2-Acetolactate + CO2 <=> 2 Pyruvate (R00226, EC 2.2.1.6). Catalysed by acetolactate synthase I/II/III large subunit: CEP68_12240.
* Crotonoyl-CoA <=> (S)-3-Hydroxybutanoyl-CoA. (S)-3-Hydroxybutanoyl-CoA <=> Crotonoyl-CoA + H2O (R03026, EC 4.2.1.17). Catalysed by 3-hydroxyacyl-CoA dehydrogenase / enoyl-CoA hydratase / 3-hydroxybutyryl-CoA epimerase: CEP68_06740.
* (S)-3-Hydroxybutanoyl-CoA <=> Acetoacetyl-CoA. (S)-3-Hydroxybutanoyl-CoA + NAD+ <=> Acetoacetyl-CoA + NADH + H+ (R01975, EC 1.1.1.35). Catalysed by 3-hydroxyacyl-CoA dehydrogenase / enoyl-CoA hydratase / 3-hydroxybutyryl-CoA epimerase: CEP68_06740; 3-hydroxyacyl-CoA dehydrogenase: CEP68_04500.
* (S)-3-Hydroxybutanoyl-CoA <=> Acetoacetyl-CoA. (S)-3-Hydroxybutanoyl-CoA + NADP+ <=> Acetoacetyl-CoA + NADPH + H+ (R01976, EC 1.1.1.157). Catalysed by 3-hydroxybutyryl-CoA dehydrogenase: CEP68_06405.
* (S)-3-Hydroxybutanoyl-CoA <=> (R)-3-Hydroxybutanoyl-CoA (R03276, EC 5.1.2.3). Catalysed by 3-hydroxyacyl-CoA dehydrogenase / enoyl-CoA hydratase / 3-hydroxybutyryl-CoA epimerase: CEP68_06740.
* (R)-3-Hydroxybutanoyl-CoA <=> Acetoacetyl-CoA. (R)-3-Hydroxybutanoyl-CoA + NADP+ <=> Acetoacetyl-CoA + NADPH + H+ (R01977, EC 1.1.1.36). Catalysed by acetoacetyl-CoA reductase: CEP68_11710.
* (R)-3-Hydroxybutanoyl-CoA <=> Crotonoyl-CoA. (R)-3-Hydroxybutanoyl-CoA <=> Crotonoyl-CoA + H2O (R03027, EC 4.2.1.55). Catalysed by 3-hydroxybutyryl-CoA dehydratase: CEP68_12945.
* (R)-3-Hydroxybutanoyl-CoA <=> Poly-beta-hydroxybutyrate. n (R)-3-Hydroxybutanoyl-CoA <=> Poly-beta-hydroxybutyrate + n CoA (R04254, EC 2.3.1.304). Catalysed by poly[(R)-3-hydroxyalkanoate] polymerase subunit PhaC: CEP68_16860.
* Poly-beta-hydroxybutyrate <=> (R)-3-((R)-3-Hydroxybutanoyloxy)butanoate. Poly-beta-hydroxybutyrate + H2O <=> Poly[(R)-3-hydroxybutanoate]x + (R)-3-((R)-3-Hydroxybutanoyloxy)butanoate (R05118, EC 3.1.1.75). Catalysed by poly(3-hydroxybutyrate) depolymerase: CEP68_10325.
* Succinyl-CoA <=> Succinate. Succinyl-CoA + Acetate <=> Acetyl-CoA + Succinate (R10343, EC 2.8.3.18). Catalysed by succinyl-CoA:acetate CoA-transferase: CEP68_01815.
